Target: CACNG3
Organism: Homo sapiens
Evidence: text mining, prediction, high-throughput screens or automatic expansion of pathway diagrams; not curated as such by hand
Identifier: O60359
Protein name: Voltage-dependent calcium channel gamma-3 subunit

Text-mined or predicted regulation:
Transcription factors without a cited paper, each regulates transcription of CACNG3: CEBPA, CTCF, EGR1, ESR1, FOS, GATA3, PRDM14, SOX2, STAT1, TP53 [PAZAR, DoRothEA confidence D]; MYC [RegNetwork, TRED, DoRothEA confidence D]; REST [ENCODE-proximal]; ZNF197 [ReMap, DoRothEA confidence D]